Prephenate biosynthesis in Pontibacillus litoralis JSM 072002

Class: Metabolic intermediate biosynthesis. Proteins placed by automatic annotation (unreviewed entries).

Sub-pathway: prephenate from chorismate
Step 1 of 1: chorismate mutase (EC 5.4.99.5). Genes: N784_12755 (A0A0A5GA14)
  chorismate = prephenate [RHEA:13897]
